pyrimidine deoxyribonucleotides de novo biosynthesis III in Penicillium oxalicum
Subsystem of Poxalicum (Penicillium-GEMs), a genome-scale metabolic model of Penicillium oxalicum. It holds 5 reactions and 3 genes.
The model file names no subsystems; reactions are grouped by the subsystem or pathway that their identifiers have in BiGG, VMH, KEGG or MetaCyc, so a group may be only a fragment of its pathway.

- ATP (ATP_CCO-CYTOSOL) + dUDP => ADP (ADP_CCO-CYTOSOL) + dUTP. no name ENZRXN66-2246, encoded by 9471.
- dUTP + H2O => diphosphate + dUMP + H+ (PROTON_CCO-CYTOSOL). no name ENZRXNQT-5555, encoded by 3011.
- dTMP + ATP (ATP_CCO-CYTOSOL) => dTDP + ADP (ADP_CCO-CYTOSOL). no name ENZRXNQT-6604, encoded by 9467.
- ATP (ATP_CCO-CYTOSOL) + dTDP => dTTP + ADP (ADP_CCO-CYTOSOL). no name ENZRXN3O-685, encoded by 9471.
- ATP (ATP_CCO-CYTOSOL) + dCDP => dCTP + ADP (ADP_CCO-CYTOSOL). no name ENZRXN66-2242, encoded by 9471.

Genes: 9471, 9467, 3011